phytosterol biosynthesis (plants)

Organism: Saccharum spontaneum
Source: WildsugarcaneCyc enzyme list, placed on PMN pathways by enzyme name (computationally predicted pathway/genome database)

Identifier: PWY-2541
Pathway class: Triterpenoid Biosynthesis; Sterol Biosynthesis
Sub-pathways: epoxysqualene biosynthesis
Linked pathways: (2E,6E)-farnesyl diphosphate -> trans, trans-farnesyl diphosphate biosynthesis; campesterol -> brassinosteroid biosynthesis II -> brassinosteroid biosynthesis I
Evidence in the reference record: experimental
References: PMID 15377227, 9927639, 15078327, 10356290, 12215500, 11319028, 12100483

Summary (from the reference record of this pathway):
General Background Sterols are isoprenoid-derived molecules that have essential functions in eukaryotes in general, and in higher plants in particular. In vertebrates cholesterol is by far the major sterol, whereas a mixture of various sterols is present in higher plants: sitosterol (usually predominant), stigmasterol, campesterol, isofucosterol, brassicasterol and cholesterol. Sterols are present in three forms: free sterols (the major form with a free 3β-hydroxyl), steryl esters and steryl glucosides. Free sterols are integral components of the membrane lipid bilayer and thus interact with some molecular species of phosphoglycero(sphingo) lipids. The extent of this interaction plays a functional role in the regulation of membrane fluidity and permeability. Sterols have also been shown to play important roles in embryonic development of vertebrates and the formation of membrane microdomains (rafts), which may constitute signaling centers for multiple pathways [PMID 11278759]. Finally, sterols are precursors of compounds with a high physiological activity such as brassinosteroids, an important class of plant hormones involved in growth and development [PMID 8602526], ecdysteroids in invertebrates [PMID 7791536] and plants, and antheridiol and oogoniols, sexual pheromones of aquatic fungi belonging to the saprolegniale class [PMID 1913877]. In plants: The sterol biosynthesis pathway is essentially linear until reaching 24-methylene lophenol, with a bifurcation downstream of this compound that results in two main pathways leading to 24-methyl- and 24-ethyl-sterols. The simplicity of this pathway is essentially due to i) the relatively high substrate specificity of most enzymes from the postsqualene segment of the biosynthetic chain and ii) to the channeling of substrates/products through microdomains of the endoplasmic reticulum [PMID 15377227]. A number of minor sterols have been detected suggesting that in addition to the main sterol biosynthesis pathway depicted here a number of side pathways exist. Those compounds remain largely undetected until sterol biosynthesis inhibitors are used or genes encoding various enzymes of the biosynthesis pathways are mutated. Our knowledge of the sterol biosynthesis pathway in plants results largely from the study of Arabidopsis thaliana mutants and through detecting the accumulated intermediates and/or functional complementation of the mutant phenotypes with wild type genes. Key Notes on the Enzymes: i) Of the many enzymes involved in the sterol biosynthesis pathway, very few have been purified to homogeneity. Nonetheless many genes encoding those proteins have been cloned in Arabidopsis and have been expressed in heterologous systems where the substrate specificity of the corresponding enzymes has been assessed (see individual comments on particular enzymes). ii) One of the major rate-limiting steps of this pathway is the C-24 methylation of cycloartenol catalyzed by sterol methyltransferases 1 (SMT1). iii) The obtusifoliol 14α-demethylase OBT14DM (CYP51) from Zea mays (corn) has been described as a major potential herbicide target.

Reactions in order:
[epoxysqualene biosynthesis]
1. 2 (2E,6E)-farnesyl diphosphate + NAD(P)H + H+ <=> squalene + 2 diphosphate + NAD(P)+ (EC 2.5.1.21; RXN-13162)
   enzyme: squalene synthase, encoded by SSPON.01G0030500-1A, SSPON.01G0030500-2D, SSPON.01G0030500-1P
2. squalene + dioxygen + a reduced [NADPH-hemoprotein reductase] => (3S)-2,3-epoxy-2,3-dihydrosqualene + H2O + an oxidized [NADPH-hemoprotein reductase] (EC 1.14.14.17; SQUALENE-MONOOXYGENASE-RXN)
   enzyme: squalene,NADPH:oxygen oxidoreductase (2,3-epoxidizing), encoded by SSPON.01G0036400-3D, SSPON.01G0036400-1B, SSPON.01G0036400-1P, SSPON.01G0036400-2P, SSPON.01G0036400-2C, SSPON.03G0043230-1C, SSPON.03G0043230-2D
3. (3S)-2,3-epoxy-2,3-dihydrosqualene => cycloartenol (EC 5.4.99.8; CYCLOARTENOL-SYNTHASE-RXN)
   enzyme: cycloartenol synthase, encoded by SSPON.04G0029750-2C, SSPON.04G0018570-3D, SSPON.06G0009000-1A, SSPON.06G0008910-2D, SSPON.04G0018560-1A, SSPON.04G0018570-1A, SSPON.04G0018570-2B, SSPON.04G0029750-1B
4. S-adenosyl-L-methionine + cycloartenol => H+ + S-adenosyl-L-homocysteine + 24-methylenecycloartanol (EC 2.1.1.41; RXN-4021)
   no enzyme is linked to this step in the database
5. 24-methylenecycloartanol + NADH + dioxygen + H+ => 4α-hydroxymethyl,4β,14α-dimethyl-9β,19-cyclo-5α-ergost-24(24^1)-en-3β-ol + NAD+ + H2O (EC 1.14.13; RXN-11926)
   no enzyme is linked to this step in the database
6. 4α-hydroxymethyl,4β,14α-dimethyl-9β,19-cyclo-5α-ergost-24(24^1)-en-3β-ol + NADH + dioxygen + H+ => 4α-formyl,4β,14α-dimethyl-9β,19-cyclo-5α-ergost-24(24^1)-en-3β-ol + NAD+ + 2 H2O (EC 1.14.13; RXN-11925)
   no enzyme is linked to this step in the database
7. 4α-formyl,4β,14α-dimethyl-9β,19-cyclo-5α-ergost-24(24^1)-en-3β-ol + NADH + dioxygen => 4α-carboxy-4β,14α-dimethyl-9β,19-cyclo-5α-ergost-24(24^1)-en-3β-ol + NAD+ + H2O (EC 1.14.13; RXN-11927)
   no enzyme is linked to this step in the database
8. 4α-carboxy-4β,14α-dimethyl-9β,19-cyclo-5α-ergost-24(24^1)-en-3β-ol + NAD+ => cycloeucalenone + NADH + CO2 (EC 1.1.1.eh; RXN-11928)
   no enzyme is linked to this step in the database
9. cycloeucalenone + NADPH + H+ => cycloeucalenol + NADP+ (EC 1.1.1.270; RXN-11929)
   no enzyme is linked to this step in the database
10. cycloeucalenol => obtusifoliol (EC 5.5.1.9; CYCLOEUCALENOL-CYCLOISOMERASE-RXN)
   enzyme: cycloeucalenol isomerase, encoded by SSPON.07G0014150-1A, SSPON.07G0014560-1A, SSPON.07G0014150-1P, SSPON.07G0014150-2B, SSPON.07G0014560-2B, SSPON.07G0014560-3C, SSPON.07G0014150-3D, SSPON.07G0014560-4D
11. obtusifoliol + 3 dioxygen + 3 reduced [NADPH-hemoprotein reductase] => 4α-methyl-5α-ergosta-8,14,24(28)-trien-3β-ol + formate + 4 H2O + 3 oxidized [NADPH-hemoprotein reductase] + H+ (EC 1.14.14.154; 1.14.13.70-RXN)
   no enzyme is linked to this step in the database
12. 4α-methyl-5α-ergosta-8,14,24(28)-trien-3β-ol + NADPH + H+ => 4α-methyl-5α-ergosta-8,24-dien-3β-ol + NADP+ (EC 1.3.1.70; RXN-4144)
   no enzyme is linked to this step in the database
13. 4α-methyl-5α-ergosta-8,24-dien-3β-ol => 24-methylenelophenol (EC 5.3.3.5; RXN-4161)
   no enzyme is linked to this step in the database
14. S-adenosyl-L-methionine + 24-methylenelophenol => H+ + 24-ethylidenelophenol + S-adenosyl-L-homocysteine (EC 2.1.1.143; 2.1.1.143-RXN)
   enzyme: sterol 24C methyltransferase, encoded by SSPON.01G0002050-4D, SSPON.01G0002050-2B, SSPON.01G0002050-3C, SSPON.01G0002050-1A
15. 24-ethylidenelophenol + NADH + dioxygen + H+ => 4α-hydroxymethyl-stigmasta-7,24(24^1)-dien-3β-ol + NAD+ + H2O (EC 1.14.13; RXN-11935)
   no enzyme is linked to this step in the database
16. 4α-hydroxymethyl-stigmasta-7,24(24^1)-dien-3β-ol + NADH + dioxygen + H+ => 4α-formyl-stigmasta-7,24(24^1)-dien-3β-ol + NAD+ + 2 H2O (EC 1.14.13; RXN-11936)
   no enzyme is linked to this step in the database
17. 4α-formyl-stigmasta-7,24(24^1)-dien-3β-ol + NADH + dioxygen => 4α-carboxy-stigmasta-7,24(24^1)-dien-3β-ol + NAD+ + H2O (EC 1.14.13; RXN-11937)
   no enzyme is linked to this step in the database
18. 4α-carboxy-stigmasta-7,24(24^1)-dien-3β-ol + NAD+ => avenastenone + NADH + CO2 (EC 1.1.1.eh; RXN-11938)
   no enzyme is linked to this step in the database
19. avenastenone + NADPH + H+ => avenasterol + NADP+ (EC 1.1.1.270; RXN-11939)
   no enzyme is linked to this step in the database
20. avenasterol + 2 ferrocytochrome b5 + dioxygen + 2 H+ => 5-dehydroavenasterol + 2 ferricytochrome b5 + 2 H2O (EC 1.14.19.20; RXN-4209)
   no enzyme is linked to this step in the database
21. 5-dehydroavenasterol + NADPH + H+ => isofucosterol + NADP+ (EC 1.3.1.21; RXN-4210)
   no enzyme is linked to this step in the database
22. isofucosterol => Δ24-25-sitosterol (RXN-4221)
   no enzyme is linked to this step in the database
23. Δ24-25-sitosterol + H+ + NADPH => sitosterol + NADP+ (RXN-4224)
   no enzyme is linked to this step in the database
24. sitosterol + a reduced [NADPH-hemoprotein reductase] + dioxygen => stigmasterol + an oxidized [NADPH-hemoprotein reductase] + 2 H2O (EC 1.14.19.41; RXN-4243)
   enzyme: C-22 sterol desaturase, encoded by SSPON.03G0023820-1A, SSPON.03G0023820-2C, SSPON.03G0023820-3D
25. 24-methylenelophenol + dioxygen + NADH + H+ => 4α-hydroxymethyl-ergosta-7,24(24^1)-dien-3β-ol + NAD+ + H2O (EC 1.14.13; RXN-11930)
   no enzyme is linked to this step in the database
   follows step 13
26. 4α-hydroxymethyl-ergosta-7,24(24^1)-dien-3β-ol + dioxygen + NADH + H+ => 4α-formyl-ergosta-7,24(24^1)-dien-3β-ol + NAD+ + 2 H2O (EC 1.14.13; RXN-11931)
   no enzyme is linked to this step in the database
27. 4α-formyl-ergosta-7,24(24^1)-dien-3β-ol + dioxygen + NADH => 4α-carboxy-ergosta-7,24(24^1)-dien-3β-ol + NAD+ + H2O (EC 1.14.13; RXN-11932)
   no enzyme is linked to this step in the database
28. 4α-carboxy-ergosta-7,24(24^1)-dien-3β-ol + NAD+ => episterone + NADH + CO2 (EC 1.1.1.eh; RXN-11933)
   no enzyme is linked to this step in the database
29. episterone + NADPH + H+ => episterol + NADP+ (EC 1.1.1; RXN-11934)
   no enzyme is linked to this step in the database
30. episterol + dioxygen + 2 ferrocytochrome b5 + 2 H+ => ergosta-5,7,24(28)-trien-3β-ol + 2 H2O + 2 ferricytochrome b5 (EC 1.14.19.20; RXN3O-218)
   enzyme: epi-sterol-desaturase, encoded by SSPON.03G0019750-2B, SSPON.03G0019750-3C, SSPON.03G0019750-4D
31. ergosta-5,7,24(28)-trien-3β-ol + NADPH + H+ => 24-methylenecholesterol + NADP+ (EC 1.3.1.21; RXN-707)
   no enzyme is linked to this step in the database
32. 24-methylenecholesterol => 24-methyldesmosterol (RXN-4222)
   no enzyme is linked to this step in the database
33. 24-methyldesmosterol + a reduced two electron carrier => 24-epi-campesterol + an oxidized electron carrier (EC 1.3; RXN-8353)
   no enzyme is linked to this step in the database
34. 24-epi-campesterol + NADPH + H+ + dioxygen => brassicasterol + NADP+ + 2 H2O (EC 1.14.19.41; RXN-8352)
   no enzyme is linked to this step in the database
35. H+ + 24-methyldesmosterol + NADPH => campesterol + NADP+ (EC 1.3; RXN-708)
   no enzyme is linked to this step in the database
   follows step 32
36. campesterol + NADP+ => H+ + crinosterol + NADPH (EC 1.3.1; RXN-4242)
   no enzyme is linked to this step in the database

Genes (36): SSPON.01G0030500-1A, SSPON.01G0030500-2D, SSPON.01G0030500-1P, SSPON.01G0036400-3D, SSPON.01G0036400-1B, SSPON.01G0036400-1P, SSPON.01G0036400-2P, SSPON.01G0036400-2C, SSPON.03G0043230-1C, SSPON.03G0043230-2D, SSPON.04G0029750-2C, SSPON.04G0018570-3D, SSPON.06G0009000-1A, SSPON.06G0008910-2D, SSPON.04G0018560-1A, SSPON.04G0018570-1A, SSPON.04G0018570-2B, SSPON.04G0029750-1B, SSPON.07G0014150-1A, SSPON.07G0014560-1A, SSPON.07G0014150-1P, SSPON.07G0014150-2B, SSPON.07G0014560-2B, SSPON.07G0014560-3C, SSPON.07G0014150-3D, SSPON.07G0014560-4D, SSPON.01G0002050-4D, SSPON.01G0002050-2B, SSPON.01G0002050-3C, SSPON.01G0002050-1A, SSPON.03G0023820-1A, SSPON.03G0023820-2C, SSPON.03G0023820-3D, SSPON.03G0019750-2B, SSPON.03G0019750-3C, SSPON.03G0019750-4D
